A KEGG organism pathway
Organism: Streptomyces aureoverticillatus (Prokaryotes > Bacteria > Actinomycetota > Streptomyces)
Projected from a reference pathway through KEGG orthologs, so not all of it need apply to this organism.

## Genes
whiG (G3H79_09640): RNA polymerase sigma factor FliA [K02405]

Name of this pathway: Flagellar assembly - Streptomyces aureoverticillatus
KEGG pathway saov02040
Class: Cellular Processes > Cell motility
